# ALG8
Organism: Homo sapiens
Evidence: text mining, prediction, high-throughput screens or automatic expansion of pathway diagrams; not curated as such by hand
Identifier: Q9BVK2
Protein name: Dolichyl pyrophosphate Glc1Man9GlcNAc2 alpha-1,3-glucosyltransferase

Text-mined or predicted regulation:
1. E2F4 (Transcription factor E2F4) regulates transcription of ALG8 [ENCODE-proximal, HTRIdb, PAZAR, DoRothEA confidence D; PMID 17531812]
2. Transcription factors without a cited paper, each regulates transcription of ALG8: CEBPA, CTCF, E2F1, ETS1, FOXA1, GATA3, HNF4A, MITF, TFAP2C [PAZAR, DoRothEA confidence D]; E2F6, NRF1 [ENCODE-proximal]

Intercellular roles and location: intracellular, transmembrane